Organism: Pangasianodon hypophthalmus. Proteins placed by automatic annotation (unreviewed entries).

Sub-pathway: allantoate from (S)-allantoin
Step 1 of 1: allantoinase (EC 3.5.2.5). Genes: PHYPO_G00105370 (A0A5N5PZ35)
  (S)-allantoin + H2O = allantoate + H(+) [RHEA:17029]

Pathway: (S)-allantoin degradation (nitrogen metabolism) in Pangasianodon hypophthalmus.
